phaselate biosynthesis in Paragemmobacter aquarius
Subsystem of Gemmobacter-aquarius (paromita98/RECONSTRUCTION-OF-GENOME-SCALE-METABOLIC-MODEL), a genome-scale metabolic model of Paragemmobacter aquarius. It holds 6 reactions.

- ATP + CoA + 4-Coumarate -> PPi + H+ + AMP + 4-Coumaroyl-CoA in the cytosol. 4-Coumarate:CoA ligase (AMP-forming) (EC 6.2.1.12), no gene assigned.
- ATP + CoA + Caffeate -> PPi + H+ + AMP + Caffeoyl-CoA in the cytosol. Caffeate:CoA ligase (AMP-forming) (EC 6.2.1.12), no gene assigned.
- ATP + CoA + Ferulate -> PPi + H+ + AMP + Feruloyl-CoA in the cytosol. Ferulate:CoA ligase (AMP-forming) (EC 6.2.1.34), no gene assigned.
- ATP + CoA + Sinapate -> PPi + H+ + AMP + Sinapoyl-CoA in the cytosol. Sinapate:CoA ligase (AMP-forming) (EC 6.2.1.12), no gene assigned.
- ATP + CoA + (E)-Cinnamate -> PPi + H+ + AMP + Cinnamoyl-CoA in the cytosol. trans-Cinnamate:CoA ligase (AMP-forming) (EC 6.2.1.12), no gene assigned.
- ATP + CoA + 5-Hydroxyferulate -> PPi + AMP + 5-Hydroxyferuloyl-CoA in the cytosol. 4-coumarate:CoA ligase (AMP-forming) (EC 6.2.1.12), no gene assigned.